Tetrahydrofolate interconversion in Desulfonatronum thiosulfatophilum

Class: One-carbon metabolism. Proteins placed by automatic annotation (unreviewed entries).

Member: glycine hydroxymethyltransferase (EC 2.1.2.1). Genes: glyA (SAMN05660653_02429, A0A1G6DWW8)
  (6R)-5,10-methylene-5,6,7,8-tetrahydrofolate + glycine + H2O = (6S)-5,6,7,8-tetrahydrofolate + L-serine [RHEA:15481]
Member: methylenetetrahydrofolate reductase (NADH) (EC 1.5.1.54); methylenetetrahydrofolate reductase [NAD(P)H] (EC 1.5.1.20). Genes: SAMN05660653_02273 (A0A1G6DP71)
  (6S)-5-methyl-5,6,7,8-tetrahydrofolate + NAD(+) = (6R)-5,10-methylene-5,6,7,8-tetrahydrofolate + NADH + H(+) [RHEA:19821]
Member: methenyltetrahydrofolate cyclohydrolase (EC 3.5.4.9); methylenetetrahydrofolate dehydrogenase (NADP(+)) (EC 1.5.1.5). Genes: folD (SAMN05660653_01873, A0A1G6D2Y5)
  (6R)-5,10-methenyltetrahydrofolate + H2O = (6R)-10-formyltetrahydrofolate + H(+) [RHEA:23700]
  (6R)-5,10-methylene-5,6,7,8-tetrahydrofolate + NADP(+) = (6R)-5,10-methenyltetrahydrofolate + NADPH [RHEA:22812]
